One subsystem of EMBL GEMs Desulfotomaculum geothermicum DSM 3669, a genome-scale metabolic model of Desulfotomaculum geothermicum DSM 3669: 13 reactions and 6 genes.
The model file names no subsystems; reactions are grouped by the subsystem or pathway that their identifiers have in BiGG, VMH, KEGG or MetaCyc, so a group may be only a fragment of its pathway.

1. N-Acetylneuraminate pyruvate-lyase, EC 2.5.1.56
   N-Acetyl-D-mannosamine + H2O + Phosphoenolpyruvate → N-Acetylneuraminate + Phosphate  (cytosol)
   Genes: WP_092481854.1

2. Murein D,D-carboxypeptidase (murein5p3p) (periplasm), EC 3.4.16.4
   H2O + Two linked disacharide pentapeptide and tripeptide murein units (uncrosslinked, middle of chain) → D-Alanine + Two linked disacharide tetrapeptide and tripeptide murein units (uncrosslinked, middle of chain)  (periplasm)
   Genes: WP_092482572.1 or WP_092486297.1

3. Murein L,D-carboxypeptidase (murein4p3p) (periplasm), EC 3.4.17.13
   H2O + Two linked disacharide tetrapeptide and tripeptide murein units (uncrosslinked, middle of chain) → D-Alanine + Two linked disacharide tripeptide murein units (uncrosslinked, middle of chain)  (periplasm)

4. Murein polymerizing transglycosylase
   2 Undecaprenyl-diphospho-N-acetylmuramoyl-(N-acetylglucosamine)-L-ala-D-glu-meso-2,6-diaminopimeloyl-D-ala-D-ala [cytosol] → 2 H+ [cytosol] + 2 Undecaprenyl diphosphate [cytosol] + Two linked disacharide pentapeptide murein units (uncrosslinked, middle of chain) [periplasm]
   Genes: WP_092486180.1 or WP_092486692.1

5. Murein crosslinking transpeptidase 1A:(A2pm->D-ala) (periplasm)
   Two linked disacharide pentapeptide murein units (uncrosslinked, middle of chain) → D-Alanine + Two disacharide linked murein units, pentapeptide crosslinked tetrapeptide (A2pm->D-ala) (middle of chain)  (periplasm)
   Genes: WP_092483827.1

6. Murein D,D-carboxypeptidase (murein5px4p) (periplasm), EC 3.4.16.4
   H2O + Two disacharide linked murein units, pentapeptide crosslinked tetrapeptide (A2pm->D-ala) (middle of chain) → D-Alanine + Two disacharide linked murein units, tetrapeptide corsslinked tetrapeptide (A2pm->D-ala) (middle of chain)  (periplasm)
   Genes: WP_092482572.1 or WP_092486297.1

7. Murein crosslinking transpeptidase 1B:(A2pm->A2pm) (periplasm)
   Two linked disacharide pentapeptide murein units (uncrosslinked, middle of chain) → D-Alanyl-D-alanine + Two disacharide linked murein units, pentapeptide corsslinked tripeptide (A2pm->A2pm) (middle of chain)  (periplasm)
   Genes: WP_092483827.1

8. Murein D,D-carboxypeptidase (murein5p5p) (periplasm), EC 3.4.16.4
   H2O + Two linked disacharide pentapeptide murein units (uncrosslinked, middle of chain) → D-Alanine + Two linked disacharide pentapeptide and tetrapeptide murein units (uncrosslinked, middle of chain)  (periplasm)
   Genes: WP_092482572.1 or WP_092486297.1

9. Murein D,D-carboxypeptidase (murein5p4p) (periplasm), EC 3.4.16.4
   H2O + Two linked disacharide pentapeptide and tetrapeptide murein units (uncrosslinked, middle of chain) → D-Alanine + Two linked disacharide tetrapeptide murein units (uncrosslinked, middle of chain)  (periplasm)
   Genes: WP_092482572.1 or WP_092486297.1

10. Murein L,D-carboxypeptidase (murein4p4p) (periplasm), EC 3.4.17.13
   H2O + Two linked disacharide tetrapeptide murein units (uncrosslinked, middle of chain) → D-Alanine + Two linked disacharide tetrapeptide and tripeptide murein units (uncrosslinked, middle of chain)  (periplasm)

11. Murein polymerizing transglycosylase 2 (three linked units)
   Undecaprenyl-diphospho-N-acetylmuramoyl-(N-acetylglucosamine)-L-ala-D-glu-meso-2,6-diaminopimeloyl-D-ala-D-ala [cytosol] + Two linked disacharide pentapeptide murein units (uncrosslinked, middle of chain) [periplasm] → H+ [cytosol] + Undecaprenyl diphosphate [cytosol] + Three linked disacharide pentapeptide murein units (uncrosslinked, middle of chain) [periplasm]

12. Murein crosslinking transpeptidase 1A:(A2pm->D-ala) (periplasm)
   Three linked disacharide pentapeptide murein units (uncrosslinked, middle of chain) → 2 D-Alanine + Three disacharide linked murein units (pentapeptide crosslinked tetrapeptide (A2pm->D-ala) tetrapeptide corsslinked tetrapeptide (A2pm->D-ala)) (middle of chain)  (periplasm)
   Genes: WP_092483827.1

13. Murein D,D-carboxypeptidase (murein5px4px4p) (periplasm), EC 3.4.16.4
   H2O + Three disacharide linked murein units (pentapeptide crosslinked tetrapeptide (A2pm->D-ala) tetrapeptide corsslinked tetrapeptide (A2pm->D-ala)) (middle of chain) → D-Alanine + Three disacharide linked murein units (tetrapeptide crosslinked tetrapeptide (A2pm->D-ala) & tetrapeptide corsslinked tetrapeptide (A2pm->D-ala)) (middle of chain)  (periplasm)
   Genes: WP_092482572.1 or WP_092486297.1

Subsystem: Murein Biosynthesis